# Propanoate metabolism - Pedobacter riviphilus
KEGG pathway prk00640
Organism: Pedobacter riviphilus (Prokaryotes > Bacteria > Bacteroidota > Pedobacter)
The steps and any description are KEGG's general ones. This genome's genes are matched to them by orthology.
Class: Metabolism > Carbohydrate metabolism

Propanoyl-CoA metabolism, propanoyl-CoA => succinyl-CoA (module M00741, partly present)
1. Propanoyl-CoA => (S)-Methylmalonyl-CoA. ATP + Propanoyl-CoA + HCO3- <=> ADP + Orthophosphate + (S)-Methylmalonyl-CoA (R01859, EC 6.4.1.3). Catalysed by propionyl-CoA carboxylase beta subunit: H9N25_16180.
2. (S)-Methylmalonyl-CoA <=> (R)-Methylmalonyl-CoA. (R)-Methylmalonyl-CoA <=> (S)-Methylmalonyl-CoA (R02765, EC 5.1.99.1). Catalysed by methylmalonyl-CoA/ethylmalonyl-CoA epimerase: mce (H9N25_11345).
3. (R)-Methylmalonyl-CoA <=> Succinyl-CoA (R00833, EC 5.4.99.2). Catalysed by methylmalonyl-CoA mutase, N-terminal domain: H9N25_24230; methylmalonyl-CoA mutase, C-terminal domain: H9N25_19300.

Further reactions
- (Z)-But-2-ene-1,2,3-tricarboxylate <=> (2S,3R)-3-Hydroxybutane-1,2,3-tricarboxylate. (2S,3R)-3-Hydroxybutane-1,2,3-tricarboxylate <=> (Z)-But-2-ene-1,2,3-tricarboxylate + H2O (R04425, EC 4.2.1.99). Catalysed by aconitate hydratase 2 / 2-methylisocitrate dehydratase: H9N25_15955.
- Propanoyl phosphate <=> Propanoyl-CoA. Propanoyl-CoA + Orthophosphate <=> Propanoyl phosphate + CoA (R00921, EC 2.3.1.8). Catalysed by phosphate acetyltransferase: pta (H9N25_09985).
- Thiamin diphosphate + 2-Oxobutanoate => 2-(alpha-Hydroxypropyl)thiamine diphosphate. 2-Oxobutanoate + Thiamin diphosphate <=> 2-(alpha-Hydroxypropyl)thiamine diphosphate + CO2 (R10996, EC 1.2.4.4). Catalysed by 2-oxoisovalerate dehydrogenase E1 component: H9N25_17805.
- 2-(alpha-Hydroxypropyl)thiamine diphosphate + Enzyme N6-(lipoyl)lysine <=> Enzyme N6-(S-propyldihydrolipoyl)lysine + Thiamin diphosphate (R10997, EC 1.2.4.4). Catalysed by 2-oxoisovalerate dehydrogenase E1 component: H9N25_17805.
- Enzyme N6-(dihydrolipoyl)lysine => Enzyme N6-(lipoyl)lysine. Enzyme N6-(dihydrolipoyl)lysine + NAD+ <=> Enzyme N6-(lipoyl)lysine + NADH + H+ (R07618, EC 1.8.1.4). Catalysed by dihydrolipoyl dehydrogenase: lpdA (H9N25_05495), lpdA (H9N25_21075), lpdA (H9N25_23025).
- Propanoate <=> Propanoyl phosphate. ATP + Propanoate <=> ADP + Propanoyl phosphate (R01353, EC 2.7.2.1). Catalysed by acetate kinase: H9N25_09990.
- Acetyl-CoA => Malonyl-CoA. ATP + Acetyl-CoA + HCO3- <=> ADP + Orthophosphate + Malonyl-CoA (R00742, EC 6.4.1.2). Catalysed by acetyl-CoA carboxylase carboxyl transferase subunit alpha: H9N25_23540; acetyl-CoA carboxylase carboxyl transferase subunit beta: H9N25_12645; acetyl-CoA carboxylase biotin carboxyl carrier protein: accB (H9N25_17775).
- Succinate <=> Succinyl-CoA. ATP + Succinate + CoA <=> ADP + Orthophosphate + Succinyl-CoA (R00405, EC 6.2.1.5). Catalysed by succinyl-CoA synthetase alpha subunit: sucD (H9N25_15110); succinyl-CoA synthetase beta subunit: sucC (H9N25_04600).
